A KEGG organism pathway
Organism: Burkholderia contaminans (Prokaryotes > Bacteria > Betaproteobacteria > Burkholderia)
Projected from a reference pathway through KEGG orthologs, so not all of it need apply to this organism.

## Reactions
- O-1-Alk-1-enyl-2-acyl-sn-glycero-3-phosphoethanolamine => 1-Alkenyl-2-acylglycerol. O-1-Alk-1-enyl-2-acyl-sn-glycero-3-phosphoethanolamine + H2O <=> 1-Alkenyl-2-acylglycerol + Ethanolamine phosphate (R07381, EC 3.1.4.3). Catalysed by phospholipase C: NL30_09805, NL30_05230, NL30_23915, NL30_15965, NL30_17475, NL30_28905, NL30_04115.
- Acylglycerone phosphate => O-Alkylglycerone phosphate. Acylglycerone phosphate + Long-chain alcohol <=> O-Alkylglycerone phosphate + Long-chain acid anion (R04311, EC 2.5.1.26). Catalysed by alkyldihydroxyacetonephosphate synthase: NL30_07165.

Name of this pathway: Ether lipid metabolism - Burkholderia contaminans
KEGG pathway bcon00565
Class: Metabolism > Lipid metabolism
